Regulon: Cucsa.198920 targets
Species: Cucumis sativus
Database: PlantRegMap
Method: promoter scan with the factor's binding motif, no further support

Genes with the motif in their promoter (369):
Cucsa.241970 Cucsa.175580 Cucsa.045730 Cucsa.310930 Cucsa.258750 Cucsa.203800 Cucsa.254130 Cucsa.147640 Cucsa.196440 Cucsa.357540 Cucsa.090640 Cucsa.025170 Cucsa.250990 Cucsa.165010 Cucsa.341400 Cucsa.110030 Cucsa.039300 Cucsa.069210 Cucsa.205420 Cucsa.185870 Cucsa.128820 Cucsa.283220 Cucsa.395510 Cucsa.140710 Cucsa.275350
Cucsa.010980 Cucsa.257250 Cucsa.123530 Cucsa.058450 Cucsa.079560 Cucsa.066390 Cucsa.331960 Cucsa.196330 Cucsa.309040 Cucsa.012180 Cucsa.322580 Cucsa.325740 Cucsa.124860 Cucsa.180670 Cucsa.345790 Cucsa.106790 Cucsa.045220 Cucsa.067570 Cucsa.083540 Cucsa.337440 Cucsa.011460 Cucsa.165930 Cucsa.032850 Cucsa.125500 Cucsa.025230
Cucsa.109840 Cucsa.047130 Cucsa.061990 Cucsa.342180 Cucsa.388090 Cucsa.109190 Cucsa.339560 Cucsa.184610 Cucsa.259480 Cucsa.283520 Cucsa.202270 Cucsa.303690 Cucsa.151350 Cucsa.183400 Cucsa.153260 Cucsa.341940 Cucsa.284480 Cucsa.120690 Cucsa.359960 Cucsa.395590 Cucsa.197210 Cucsa.197700 Cucsa.346010 Cucsa.144440 Cucsa.014500
Cucsa.273840 Cucsa.357300 Cucsa.242150 Cucsa.195710 Cucsa.126090 Cucsa.382020 Cucsa.250410 Cucsa.286770 Cucsa.188700 Cucsa.066710 Cucsa.010840 Cucsa.383330 Cucsa.240710 Cucsa.158320 Cucsa.342700 Cucsa.109480 Cucsa.004930 Cucsa.311290 Cucsa.248830 Cucsa.012840 Cucsa.302480 Cucsa.184740 Cucsa.097540 Cucsa.319640 Cucsa.394270
Cucsa.356000 Cucsa.107870 Cucsa.275570 Cucsa.067220 Cucsa.360090 Cucsa.084460 Cucsa.162510 Cucsa.321780 Cucsa.116710 Cucsa.259470 Cucsa.106710 Cucsa.119140 Cucsa.283630 Cucsa.062050 Cucsa.151790 Cucsa.126850 Cucsa.062090 Cucsa.147690 Cucsa.286170 Cucsa.219340 Cucsa.109790 Cucsa.050070 Cucsa.355610 Cucsa.151640 Cucsa.165030
Cucsa.169440 Cucsa.397660 Cucsa.032640 Cucsa.162810 Cucsa.106910 Cucsa.022150 Cucsa.367300 Cucsa.023000 Cucsa.089190 Cucsa.059750 Cucsa.197660 Cucsa.149770 Cucsa.285400 Cucsa.175660 Cucsa.126250 Cucsa.130620 Cucsa.205530 Cucsa.132190 Cucsa.321800 Cucsa.181910 Cucsa.104690 Cucsa.339940 Cucsa.252380 Cucsa.212860 Cucsa.099560
Cucsa.092110 Cucsa.395600 Cucsa.056520 Cucsa.362190 Cucsa.395890 Cucsa.274380 Cucsa.124170 Cucsa.252130 Cucsa.306230 Cucsa.281980 Cucsa.097220 Cucsa.158140 Cucsa.121870 Cucsa.144180 Cucsa.259300 Cucsa.212470 Cucsa.026890 Cucsa.298360 Cucsa.093380 Cucsa.031920 Cucsa.204430 Cucsa.086140 Cucsa.251310 Cucsa.234590 Cucsa.136290
Cucsa.127370 Cucsa.286590 Cucsa.044850 Cucsa.271670 Cucsa.236610 Cucsa.043950 Cucsa.251690 Cucsa.363770 Cucsa.207660 Cucsa.195720 Cucsa.349180 Cucsa.120080 Cucsa.017280 Cucsa.126970 Cucsa.124150 Cucsa.124990 Cucsa.349710 Cucsa.128110 Cucsa.378750 Cucsa.048000 Cucsa.291530 Cucsa.022890 Cucsa.385710 Cucsa.240830 Cucsa.322300
Cucsa.219060 Cucsa.330580 Cucsa.048430 Cucsa.188600 Cucsa.382100 Cucsa.212680 Cucsa.257530 Cucsa.237440 Cucsa.187490 Cucsa.237450 Cucsa.111950 Cucsa.254240 Cucsa.068350 Cucsa.377810 Cucsa.048130 Cucsa.094620 Cucsa.241380 Cucsa.104550 Cucsa.112870 Cucsa.220200 Cucsa.096030 Cucsa.086350 Cucsa.141860 Cucsa.316840 Cucsa.345820
Cucsa.198520 Cucsa.134610 Cucsa.024040 Cucsa.235670 Cucsa.100880 Cucsa.175540 Cucsa.219020 Cucsa.098420 Cucsa.136760 Cucsa.019330 Cucsa.302650 Cucsa.150020 Cucsa.281200 Cucsa.273340 Cucsa.119520 Cucsa.107100 Cucsa.244440 Cucsa.374340 Cucsa.087560 Cucsa.197530 Cucsa.099260 Cucsa.103360 Cucsa.352380 Cucsa.066930 Cucsa.395780
Cucsa.109500.1 Cucsa.198050 Cucsa.291700 Cucsa.327760 Cucsa.218250 Cucsa.097520 Cucsa.133480 Cucsa.388730 Cucsa.032950 Cucsa.182020 Cucsa.047010 Cucsa.394740 Cucsa.084660 Cucsa.178540 Cucsa.304240 Cucsa.164680 Cucsa.197370 Cucsa.318800 Cucsa.135350 Cucsa.250510 Cucsa.395960 Cucsa.361610 Cucsa.236900 Cucsa.394390 Cucsa.160110
Cucsa.282340 Cucsa.077350 Cucsa.284320 Cucsa.052740 Cucsa.105570 Cucsa.281470 Cucsa.185310 Cucsa.138700 Cucsa.259620 Cucsa.105550 Cucsa.398060 Cucsa.359380 Cucsa.072920 Cucsa.129290 Cucsa.004630 Cucsa.125750 Cucsa.045800 Cucsa.106450 Cucsa.109750 Cucsa.140540 Cucsa.365370 Cucsa.201950 Cucsa.273140 Cucsa.316850 Cucsa.092380
Cucsa.296090 Cucsa.106480 Cucsa.312850 Cucsa.099980 Cucsa.234030 Cucsa.118380 Cucsa.258640 Cucsa.096460 Cucsa.094570 Cucsa.254740 Cucsa.167550 Cucsa.312840 Cucsa.137060 Cucsa.109630 Cucsa.045810 Cucsa.091850 Cucsa.165150 Cucsa.285500 Cucsa.286130 Cucsa.177320 Cucsa.120670 Cucsa.285240 Cucsa.259060 Cucsa.388220 Cucsa.282690
Cucsa.173480 Cucsa.119380 Cucsa.066500 Cucsa.185240 Cucsa.054230 Cucsa.095080 Cucsa.249970 Cucsa.050250 Cucsa.090510 Cucsa.148470 Cucsa.340090 Cucsa.072970 Cucsa.240570 Cucsa.316830 Cucsa.084450 Cucsa.160830 Cucsa.233830 Cucsa.103880 Cucsa.130110 Cucsa.149280 Cucsa.130740 Cucsa.031480 Cucsa.007220 Cucsa.232660 Cucsa.271090
Cucsa.058340 Cucsa.207360 Cucsa.006940 Cucsa.165390 Cucsa.046410 Cucsa.161660 Cucsa.090080 Cucsa.058360 Cucsa.303420 Cucsa.153180 Cucsa.170710 Cucsa.031960 Cucsa.083520 Cucsa.163040 Cucsa.248460 Cucsa.385380 Cucsa.245630 Cucsa.155390 Cucsa.322060
